Organism: Methylobacterium aquaticum. Proteins placed by automatic annotation (unreviewed entries).

Sub-pathway: glycine from L-serine
Step 1 of 1: glycine hydroxymethyltransferase (EC 2.1.2.1). Genes: glyA (Maq22A_c24915, A0A0C6F571), glyA (VP06_18810, A0A0J6S9A7)
  (6R)-5,10-methylene-5,6,7,8-tetrahydrofolate + glycine + H2O = (6S)-5,6,7,8-tetrahydrofolate + L-serine [RHEA:15481]

Pathway: glycine biosynthesis (amino-acid biosynthesis) in Methylobacterium aquaticum.
